A KEGG organism pathway
Organism: Methylophilus medardicus (Prokaryotes > Bacteria > Betaproteobacteria > Methylophilus)
Projected from a reference pathway through KEGG orthologs, so not all of it need apply to this organism.
Only part of this genome's gene assignments is listed here.

Genes:
* ligA (FIU01_06100): DNA ligase (NAD+) [K01972; EC 6.5.1.2]
* dnaE (FIU01_05800): DNA polymerase III subunit alpha [K02337; EC 2.7.7.7]
* holB (FIU01_06875): DNA polymerase III subunit delta' [K02341; EC 2.7.7.7]
* ssb (FIU01_11855): single-strand DNA-binding protein [K03111]
* mutS (FIU01_07615): DNA mismatch repair protein MutS [K03555]
* mutL (FIU01_05710): DNA mismatch repair protein MutL [K03572]
* xseB (FIU01_02225): exodeoxyribonuclease VII small subunit [K03602; EC 3.1.11.6]
* uvrD (FIU01_02045): ATP-dependent DNA helicase UvrD/PcrA/SRS2 [K03657; EC 5.6.2.4]
* recJ (FIU01_04010): single-stranded-DNA-specific exonuclease [K07462; EC 3.1.-.-]

Name of this pathway: Mismatch repair - Methylophilus medardicus
KEGG pathway mmec03430
Class: Genetic Information Processing > Replication and repair

DNA mismatch repair (MMR) is a highly conserved biological pathway that plays a key role in maintaining genomic stability. MMR corrects DNA mismatches generated during DNA replication, thereby preventing mutations from becoming permanent in dividing cells. MMR also suppresses homologous recombination and was recently shown to play a role in DNA damage signaling. Defects in MMR are associated with genome-wide instability, predisposition to certain types of cancer including HNPCC, resistance to certain chemotherapeutic agents, and abnormalities in meiosis and sterility in mammalian systems. The Escherichia coli MMR pathway has been extensively studied and is well characterized. In E. coli, the mismatch-activated MutS-MutL-ATP complex licenses MutH to incise the nearest unmethylated GATC sequence. UvrD and an exonuclease generate a gap. This gap is filled by pol III and DNA ligase. The GATC sites are then methylated by Dam. Several human MMR proteins have been identified based on their homology to E. coli MMR proteins. These include human homologs of MutS and MutL. Although E. coli MutS and MutL proteins are homodimers, human MutS and MutL homologs are heterodimers. The role of hemimethylated dGATC sites as a signal for strand discrimination is not conserved from E. coli to human. Human MMR is presumed to be nick-directed in vivo, and is thought to discriminate daughter and template strands using a strand-specific nick.
